# Protein biosynthesis > mRNA quality control > NMD Nonsense-Mediated Decay > eRF1-eRF3 aberrant mRNA detection complex > GTPase component eRF3

Organism: Brassica rapa
Source: MapMan bin assignment (PLAZA 5.0)

Genes assigned to this bin (3):
- BraA08t34989Z
- BraA06t24542Z
- BraA09t41380Z

Identifier: 17.3.2.1.2
Parent bin: Protein biosynthesis > mRNA quality control > NMD Nonsense-Mediated Decay > eRF1-eRF3 aberrant mRNA detection complex
